S-adenosylmethioninamine biosynthesis in Strongyloides ratti

Class: Amine and polyamine biosynthesis. Proteins placed by automatic annotation (unreviewed entries).

Sub-pathway: S-adenosylmethioninamine from S-adenosyl-L-methionine
Step 1 of 1: adenosylmethionine decarboxylase (EC 4.1.1.50). Genes: SRAE_2000135100 (A0A090MY73)
  S-adenosyl-L-methionine + H(+) = S-adenosyl 3-(methylsulfanyl)propylamine + CO2 [RHEA:15981]
